MapMan bin: Protein biosynthesis > ribosome biogenesis > rRNA biosynthesis
Species: Olea europaea
Database: MapMan bin assignment (PLAZA 5.0)
Identifier: 17.1.1
Parent bin: Protein biosynthesis > ribosome biogenesis
Child terms with annotated genes: Protein biosynthesis > ribosome biogenesis > rRNA biosynthesis > rRNA transcription (7); Protein biosynthesis > ribosome biogenesis > rRNA biosynthesis > post-transcriptional rRNA modification (23); Protein biosynthesis > ribosome biogenesis > rRNA biosynthesis > rRNA processing factor (APUM23) (1); Protein biosynthesis > ribosome biogenesis > rRNA biosynthesis > rRNA processing factor (IRP1) (4); Protein biosynthesis > ribosome biogenesis > rRNA biosynthesis > RNA helicase (ROK1) (1); Protein biosynthesis > ribosome biogenesis > rRNA biosynthesis > RNA endonuclease (FCF1) (2); Protein biosynthesis > ribosome biogenesis > rRNA biosynthesis > ITS1 rRNA removal (3); Protein biosynthesis > ribosome biogenesis > rRNA biosynthesis > ITS2 rRNA removal (7)

Protein biosynthesis > ribosome biogenesis > rRNA biosynthesis > rRNA transcription (7):
- Oeu027908.2
- Oeu017054.1
- Oeu028417.1
- Oeu041715.2
- Oeu047314.3
- Oeu006359.1
- Oeu028073.1

Protein biosynthesis > ribosome biogenesis > rRNA biosynthesis > post-transcriptional rRNA modification (23):
- Oeu024418.2
- Oeu025511.1
- Oeu059999.1
- Oeu038397.1
- Oeu056005.1
- Oeu001837.1
- Oeu018008.1
- Oeu013841.1
- Oeu037028.1
- Oeu014982.1
- Oeu030553.1
- Oeu035720.1
- Oeu049600.1
- Oeu035726.1
- Oeu016123.1
- Oeu024024.1
- Oeu013159.1
- Oeu033774.1
- Oeu004111.1
- Oeu023478.1
- Oeu004112.1
- Oeu008124.1
- Oeu039501.1

Protein biosynthesis > ribosome biogenesis > rRNA biosynthesis > rRNA processing factor (APUM23) (1):
Oeu019509.2

Protein biosynthesis > ribosome biogenesis > rRNA biosynthesis > rRNA processing factor (IRP1) (4):
- Oeu037383.1
- Oeu031826.2
- Oeu037381.1
- Oeu018841.2

Protein biosynthesis > ribosome biogenesis > rRNA biosynthesis > RNA helicase (ROK1) (1):
- Oeu059989.1

Protein biosynthesis > ribosome biogenesis > rRNA biosynthesis > RNA endonuclease (FCF1) (2):
Oeu004920.1 Oeu048599.1

Protein biosynthesis > ribosome biogenesis > rRNA biosynthesis > ITS1 rRNA removal (3):
- Oeu011677.2
- Oeu011058.1
- Oeu019344.1

Protein biosynthesis > ribosome biogenesis > rRNA biosynthesis > ITS2 rRNA removal (7):
Oeu006429.1, Oeu022376.1, Oeu038310.1, Oeu038311.1, Oeu039559.2, Oeu046802.1, Oeu054008.1
